MapMan bin: Vesicle trafficking > multi-pathway trafficking regulation > vesicle tethering > Golgin-mediated tethering > golgin (GC3/GC4)
Species: Cucumis sativus
Database: MapMan bin assignment (MapMan store resource 536)
Identifier: 22.5.2.10.5
Parent bin: Vesicle trafficking > multi-pathway trafficking regulation > vesicle tethering > Golgin-mediated tethering

Genes assigned to this bin (1):
- csav3_6g000920
